Cellular respiration > tricarboxylic acid cycle > succinate dehydrogenase complex > components > component SDH7
Eucalyptus grandis, MapMan bin assignment (PLAZA 5.0)

Identifier: 2.3.6.1.7
Parent bin: Cellular respiration > tricarboxylic acid cycle > succinate dehydrogenase complex > components

Genes assigned to this bin (1):
- LOC104418357 (succinate dehydrogenase subunit 7A, mitochondrial)
